Organism: Vaccinium macrocarpon
Source: MapMan bin assignment (PLAZA 5.0)

Genes assigned to this bin (1):
- vmacro18181

MapMan bin: Amino acid metabolism > biosynthesis > aspartate family > aspartate-derived amino acids > methionine > transsulfuration pathway > cystathionine gamma-synthase
Identifier: 4.1.2.2.6.1.1
Parent bin: Amino acid metabolism > biosynthesis > aspartate family > aspartate-derived amino acids > methionine > transsulfuration pathway
